Amino acid metabolism > degradation > branched-chain amino acid > isovaleryl-CoA-dehydrogenase (IVDH)
Oryza sativa Kitaake, MapMan bin assignment (PLAZA 5.0)

Identifier: 4.2.7.3
Parent bin: Amino acid metabolism > degradation > branched-chain amino acid

Genes assigned to this bin (1):
- OsKitaake05g019600
